allantoin degradation to glyoxylate II

Organism: Carica papaya
Source: PapayaCyc enzyme list, placed on PMN pathways by enzyme name (computationally predicted pathway/genome database)

Identifier: PWY-5692
Pathway class: Allantoin Degradation
Sub-pathways: allantoin degradation to ureidoglycolate II (ammonia producing)
Evidence in the reference record: experimental
References: PMID 10860551

Summary (from the reference record of this pathway):
As part of the allantoin degradation pathway, allantoate can be converted to S-ureidoglycolate in two routes. In one route (EC 3.5.3.4) the nitrogen is liberated as urea and in the other (EC 3.5.3.9) it is liberated as ammonia (the later route is performed in two steps, via the intermediate a (-)-ureidoglycine). In addition, there are two possible routes from S-ureidoglycolate to glyoxylate: In one route (EC 4.3.2.3) nitrogen is liberated as urea, and the other (EC 3.5.3.19) it is liberated as ammonia. There has been an ongoing debate which of these routes is used by the soy bean plant Glycine max. Early reports found that different cultivars were utilizing different routes [PMID 16664492, 16664133, 16665292, 16666035, 10944160]. Specifically, [PMID 16666035] reported that this plant is the first organism in which the whole pathway proceeds without production of urea, and this pathway is described here. It should be noted that a later study questioned this statement, suggesting that the previous investigations may have been misled by side effects of the enzyme inhibitor used. That study proposed that both cultivars are utilizing the same degradation pathway, in which the route from allantoate to S-ureidoglycolate involves the production of ammonia, while the conversion of S-ureidoglycolate to glyoxylate was carried out by EC 4.3.2.3, resulting in production of urea [PMID 15020640] (see allantoin degradation to glyoxylate III).

Steps:
[allantoin degradation to ureidoglycolate II (ammonia producing)]
1. (S)-(+)-allantoin [out] + H+ [out] => (S)-(+)-allantoin [in] + H+ [in] (TRANS-RXN0-444; location: inner membrane (sensu Gram-negative Bacteria))
   no enzyme is linked to this step in the database
2. (S)-(+)-allantoin + H2O => H+ + allantoate (EC 3.5.2.5; ALLANTOINASE-RXN)
   enzyme: allantoinase, encoded by EVM.TU.SUPERCONTIG_27.55
3. 2 H+ + allantoate + H2O => (S)-ureidoglycine + ammonium + CO2 (EC 3.5.3.9; ALLANTOATE-DEIMINASE-RXN)
   enzyme: allantoate amidohydrolase, encoded by EVM.TU.SUPERCONTIG_30.120
4. (S)-ureidoglycine + H2O => (S)-ureidoglycolate + ammonium (EC 3.5.3.26; URUR-RXN)
   enzyme: (S)-ureidoglycine aminohydrolase, encoded by EVM.TU.SUPERCONTIG_3814.1, EVM.TU.SUPERCONTIG_98.35, EVM.TU.SUPERCONTIG_98.38
5. 2 H+ + H2O + (S)-ureidoglycolate => 2 ammonium + CO2 + glyoxylate (EC 3.5.1.116; UREIDOGLYCOLATE-HYDROLASE-RXN)
   enzyme: ureidoglycolate amidohydrolase, encoded by EVM.TU.SUPERCONTIG_58.52

Genes (6): EVM.TU.SUPERCONTIG_27.55, EVM.TU.SUPERCONTIG_30.120, EVM.TU.SUPERCONTIG_3814.1, EVM.TU.SUPERCONTIG_98.35, EVM.TU.SUPERCONTIG_98.38, EVM.TU.SUPERCONTIG_58.52
